Regulon: AT1G19040 targets
Species: Arabidopsis thaliana
Database: PlantRegMap

Targets with a motif in open or footprinted chromatin (261):
CYP81D8, AT1G52430, AT1G59950, CYP89A2, CRK36, AT5G02730, AT2G18193, GAD5, ANAC087, OFP17, AT5G14495, AT1G30660, TIL, AT2G04050, PGK, AT3G09405, AT4G25090, ERD14, iPGAM1, RHL41, GMI1, AT1G34050, AT1G07120, ABC4, ZCF37,
AT1G15385, BAG2, AT1G49900, TAPX, AT2G18340, AT5G66052, AT2G30840, AT5G40040, AT2G38823, NAP7, AT1G20180, AT5G54450, NDA1, RLP36, TPPG, AT4G33170, bZIP43, CAX7, AT5G53960, AT1G49140, AT4G12735, AT5G14730, AT4G08555, HLECRK, AT5G08565,
PKT4, AT4G22940, AT2G41730, AT5G40690, AT1G11440, AT1G19690, AT5G47290, ORP2A, MYB121, AT2G36940, AT4G08740, AT2G29360, DIP2, AT5G47300, AT3G28580, AT1G17310, SAC52, AT5G58610, AT2G36130, ZW9, AT5G51530, NAC010, AT1G03640, FBH3, AT1G30680,
AT4G01180, AT1G01453, DTX1, NDB2, AT5G38610, AT1G62310, YSL4, AT1G50930, NUC-L2, AT5G55150, AT3G53980, AT5G02385, AT4G34380, AT3G10680, AT3G21790, GLP10, ABCA3, RRP41, AT1G74870, AT3G45730, AT2G31410, AT5G35688, AT1G05240, AT1G48953, GAE2,
AT3G17626, AT3G05160, AT1G15680, AT5G23340, AT5G25840, GRF8, AT3G10930, AT4G38560, PDS3, AT1G35330, CER1, AT1G13380, AT2G34380, AT3G02590, OCT5, BIGYIN, AT1G65150, AT5G58210, SRO5, APX3, AT4G02930, AT1G76360, SPPL5, AT1G65120, AtRZ-1c,
AT3G10760, AT5G41780, CML43, AT2G18190, UGT74E2, PAE2, CYP86C2, AT1G03440, CI51, AT3G06780, AT1G51890, GSTU18, AT3G20680, AT3G24580, PTAC16, TRFL8, AT3G53490, iPGAM2, AT5G53230, AT4G02540, AT1G80940, PAE1, ROC4, HINT 2, CRF5,
AT4G28460, AT5G52490, AT5G06890, AT2G36540, AT3G27880, AT3G01190, AT1G07500, AT2G39650, AT3G27865, AT3G05193, AT2G35480, AT5G13140, AT3G09020, AOX1A, AT3G14100, AT1G72760, AT3G60410, AT5G42290, MNS2, AT5G24040, AT1G49150, PUB19, AT5G61510, AT3G62260, HSP23.6-MITO,
AT5G49350, AT2G35470, OBE2, AT3G46890, SKIP4, BRX, AT3G52350, CRK5, AT2G24370, AT5G52930, AT1G20750, AT2G21195, AT5G24080, AT3G54130, AT5G08570, MIR156h, AT1G17510, UGT73C6, AT5G51540, AT1G26410, AT1G69630, AT2G44710, AT5G02220, DCF, AT4G22592,
AT1G14315, AT3G15040, AT1G77480, PBD1, CYP86C3, SRO2, AT3G06520, MYB45, CLE9, RHF1A, AT1G79910, AT4G38552, AT1G52450, AT1G80530, AT5G14980, RAB1A, PHB5, AT4G33970, AT2G46995, AT4G08730, AT1G20760, PHB1, TH1, AT4G39670, AT3G24570,
TPI, AT2G37800, AT3G18620, AT2G22360, AT2G31710, DAD2, AT1G17430, AT1G65160, ftsh10, OWL1, TUA5, FTSH12, CUE1, AT4G28330, AT1G50100, AT3G61340, AT5G58160, AT5G09770, AT3G10320, AT4G23515, SKIP5, AT5G47190, AT3G03060, AT1G02330, AT1G17960,
AT5G22040, CIP7, LGT8, AT3G59695, ABCB4, AT1G05675, LBD41, AT5G60700, CRF3, mtHsc70-1, AT1G77730
